Peptidoglycan recycling in Roseomonas mucosa

Class: Cell wall biogenesis. Proteins placed by automatic annotation (unreviewed entries).

Member: anhydro-N-acetylmuramic acid kinase (EC 2.7.1.170). Genes: anmK (APZ41_009430, A0A1S8D534)
  1,6-anhydro-N-acetyl-beta-muramate + ATP + H2O = N-acetyl-D-muramate 6-phosphate + ADP + H(+) [RHEA:24952]
